Organism: Aegilops tauschii
Source: MapMan bin assignment (PLAZA 5.0)

Genes assigned to this bin (2):
- AET5Gv20875500
- AET5Gv20100200

MapMan bin: Lipid metabolism > fatty acid biosynthesis > acetyl-CoA generation > plastidial pyruvate dehydrogenase complex > E1 pyruvate dehydrogenase subcomplex > subunit beta
Identifier: 5.1.2.2.1.2
Parent bin: Lipid metabolism > fatty acid biosynthesis > acetyl-CoA generation > plastidial pyruvate dehydrogenase complex > E1 pyruvate dehydrogenase subcomplex
